Organism: Sporanaerobacter acetigenes DSM 13106. Proteins placed by automatic annotation (unreviewed entries).

Sub-pathway: D-ribose 5-phosphate from beta-D-ribopyranose
Step 2 of 2: ribokinase (EC 2.7.1.15). Genes: rbsK (SAMN02745180_00842, A0A1M5VBX3)
  D-ribose + ATP = D-ribose 5-phosphate + ADP + H(+) [RHEA:13697]

Pathway: D-ribose degradation (carbohydrate metabolism) in Sporanaerobacter acetigenes DSM 13106.
